L-homocysteine biosynthesis in Spirosoma endbachense

Class: Amino-acid biosynthesis. Proteins placed by automatic annotation (unreviewed entries).

Sub-pathway: L-homocysteine from S-adenosyl-L-homocysteine
Step 1 of 1: adenosylhomocysteinase (EC 3.13.2.1). Genes: ahcY (GJR95_14015, A0A6P1VTN3)
  S-adenosyl-L-homocysteine + H2O = L-homocysteine + adenosine [RHEA:21708]
